# Cell cycle organisation > mitosis and meiosis > sister chromatid separation > cohesin establishment > cohesin cofactor (PDS5)

Organism: Helianthus annuus
Source: MapMan bin assignment (PLAZA 5.0)

Genes assigned to this bin (12):
- HanXRQChr10g0284571
- HanXRQChr16g0499661
- HanXRQChr11g0326001
- HanXRQChr13g0413361
- HanXRQChr16g0515741
- HanXRQChr10g0301571
- HanXRQChr09g0257771
- HanXRQChr02g0043901
- HanXRQChr01g0003561
- HanXRQChr13g0413351
- HanXRQChr09g0274471
- HanXRQChr03g0084891

Identifier: 13.3.4.3.2
Parent bin: Cell cycle organisation > mitosis and meiosis > sister chromatid separation > cohesin establishment
